A KEGG organism pathway
Organism: Ectobacillus sp. JY-23 (Prokaryotes > Bacteria > Bacilli > Ectobacillus)
Genes are placed on KEGG's reference pathway by orthology. The organism may not use every step.

Reactions
- L-Glutamate <=> Ammonia + 2-Oxoglutarate. L-Glutamate + NAD+ + H2O <=> 2-Oxoglutarate + Ammonia + NADH + H+ (R00243, EC 1.4.1.2). Catalysed by glutamate dehydrogenase: MUG87_05065.
- L-Glutamate <=> Ammonia + 2-Oxoglutarate. L-Glutamate + NADP+ + H2O <=> 2-Oxoglutarate + Ammonia + NADPH + H+ (R00248, EC 1.4.1.13). Catalysed by glutamate synthase (NADPH) large chain: MUG87_15180; glutamate synthase (NADPH) small chain: MUG87_03335.
- L-Glutamine + 2-Oxoglutarate => L-Glutamate. 2 L-Glutamate + NADP+ <=> L-Glutamine + 2-Oxoglutarate + NADPH + H+ (R00114, EC 1.4.1.13). Catalysed by glutamate synthase (NADPH) large chain: MUG87_15180; glutamate synthase (NADPH) small chain: MUG87_03335.
- L-Glutamate => L-Glutamine. ATP + L-Glutamate + Ammonia <=> ADP + Orthophosphate + L-Glutamine (R00253, EC 6.3.1.2). Catalysed by glutamine synthetase: glnA (MUG87_05485), MUG87_14330.
- L-Glutamine => Ammonia + L-Glutamate. L-Glutamine + H2O <=> L-Glutamate + Ammonia (R00256, EC 3.5.1.2, 6.3.5.5). Catalysed by glutaminase: glsA (MUG87_15040); carbamoyl-phosphate synthase large subunit: carB (MUG87_06195); carbamoyl-phosphate synthase small subunit: MUG87_06200; phosphoribosylformylglycinamidine synthase subunit PurQ / glutaminase: purQ (MUG87_14005).
- L-Glutamine => Carbamoyl phosphate. 2 ATP + L-Glutamine + HCO3- + H2O <=> 2 ADP + Orthophosphate + L-Glutamate + Carbamoyl phosphate (R00575, EC 6.3.5.5). Catalysed by carbamoyl-phosphate synthase large subunit: carB; carbamoyl-phosphate synthase small subunit: MUG87_06200.
- 2-Oxoglutaramate => 2-Oxoglutarate. 2-Oxoglutaramate + H2O <=> 2-Oxoglutarate + Ammonia (R00269, EC 3.5.1.3). Catalysed by omega-amidase: MUG87_06835.
- L-Glutamine => D-Glucosamine 6-phosphate. L-Glutamine + D-Fructose 6-phosphate <=> L-Glutamate + D-Glucosamine 6-phosphate (R00768, EC 2.6.1.16). Catalysed by glutamine---fructose-6-phosphate transaminase (isomerizing): glmS (MUG87_13520).
- L-Glutamine => 5-Phosphoribosylamine. 5-Phosphoribosylamine + Diphosphate + L-Glutamate <=> L-Glutamine + 5-Phospho-alpha-D-ribose 1-diphosphate + H2O (R01072, EC 2.4.2.14). Catalysed by amidophosphoribosyltransferase: purF (MUG87_14015).
- (S)-1-Pyrroline-5-carboxylate <=> L-Glutamate. (S)-1-Pyrroline-5-carboxylate + NAD+ + 2 H2O <=> L-Glutamate + NADH + H+ (R00707, EC 1.2.1.88). Catalysed by 1-pyrroline-5-carboxylate dehydrogenase: pruA (MUG87_14070).
- (S)-1-Pyrroline-5-carboxylate <=> L-Glutamate. (S)-1-Pyrroline-5-carboxylate + NADP+ + 2 H2O <=> L-Glutamate + NADPH + H+ (R00708, EC 1.2.1.88). Catalysed by 1-pyrroline-5-carboxylate dehydrogenase: pruA.
- Pyruvate => L-Alanine. L-Alanine + NAD+ + H2O <=> Pyruvate + Ammonia + NADH + H+ (R00396, EC 1.4.1.1). Catalysed by alanine dehydrogenase: ald (MUG87_09480), ald (MUG87_15815).
- 2-Oxosuccinamate => Oxaloacetate. 2-Oxosuccinamate + H2O <=> Oxaloacetate + Ammonia (R00348, EC 3.5.1.3). Catalysed by omega-amidase: MUG87_06835.
- L-Aspartate <=> Oxaloacetate. L-Aspartate + 2-Oxoglutarate <=> Oxaloacetate + L-Glutamate (R00355, EC 2.6.1.1). Catalysed by aspartate aminotransferase: MUG87_04775.
- L-Aspartate => Oxaloacetate. L-Aspartate + H2O + Oxygen <=> Oxaloacetate + Ammonia + Hydrogen peroxide (R00357, EC 1.4.3.16). Catalysed by L-aspartate oxidase: nadB (MUG87_08615).
- L-Asparagine => L-Aspartate. L-Asparagine + H2O <=> L-Aspartate + Ammonia (R00485, EC 3.5.1.1). Catalysed by L-asparaginase: MUG87_05045.
- L-Aspartate => Fumarate. L-Aspartate <=> Fumarate + Ammonia (R00490, EC 4.3.1.1). Catalysed by aspartate ammonia-lyase: aspA (MUG87_15505), aspA (MUG87_15855).
- L-Aspartate <=> D-Aspartate (R00491, EC 5.1.1.13). Catalysed by aspartate racemase: MUG87_15975.
- L-Aspartate <=> L-Asparagine. ATP + L-Aspartate + L-Glutamine + H2O <=> AMP + Diphosphate + L-Asparagine + L-Glutamate (R00578, EC 6.3.5.4). Catalysed by asparagine synthase (glutamine-hydrolysing): MUG87_00745, asnB (MUG87_01905), asnB (MUG87_16895).
- L-Aspartate => N6-(1,2-Dicarboxyethyl)-AMP. GTP + IMP + L-Aspartate <=> GDP + Orthophosphate + N6-(1,2-Dicarboxyethyl)-AMP (R01135, EC 6.3.4.4). Catalysed by adenylosuccinate synthase: MUG87_12450.
- N6-(1,2-Dicarboxyethyl)-AMP => Fumarate. N6-(1,2-Dicarboxyethyl)-AMP <=> Fumarate + AMP (R01083, EC 4.3.2.2). Catalysed by adenylosuccinate lyase: purB (MUG87_13990).
- L-Aspartate => N-Carbamoyl-L-aspartate. Carbamoyl phosphate + L-Aspartate <=> Orthophosphate + N-Carbamoyl-L-aspartate (R01397, EC 2.1.3.2). Catalysed by aspartate carbamoyltransferase catalytic subunit: MUG87_06210.
- L-Aspartate => N-(L-Arginino)succinate. ATP + L-Citrulline + L-Aspartate <=> AMP + Diphosphate + N-(L-Arginino)succinate (R01954, EC 6.3.4.5). Catalysed by argininosuccinate synthase: MUG87_09500.
- N-(L-Arginino)succinate => Fumarate. N-(L-Arginino)succinate <=> Fumarate + L-Arginine (R01086, EC 4.3.2.1). Catalysed by argininosuccinate lyase: argH (MUG87_03395), argH (MUG87_09495).

Name of this pathway: Alanine, aspartate and glutamate metabolism - Ectobacillus sp. JY-23
KEGG pathway ecto00250
Class: Metabolism > Amino acid metabolism
